Pathway: Ubiquinone and other terpenoid-quinone biosynthesis - Pseudomonas moorei
KEGG pathway pmor00130
Organism: Pseudomonas moorei (Prokaryotes > Bacteria > other Gammaproteobacteria > Pseudomonas)
The steps and any description are KEGG's general ones. This genome's genes are matched to them by orthology.
Class: Metabolism > Metabolism of cofactors and vitamins

Ubiquinone biosynthesis, prokaryotes, chorismate (+ polyprenyl-PP) => ubiquinol (module M00117, complete in this genome)
1) Chorismate <=> 4-Hydroxybenzoate. 4-Hydroxybenzoate + Pyruvate <=> Chorismate (R01302, EC 4.1.3.40). Catalysed by chorismate lyase: PMm318_A10980.
2) 4-Hydroxybenzoate + all-trans-Polyprenyl diphosphate => 4-Hydroxy-3-polyprenylbenzoate. all-trans-Polyprenyl diphosphate + 4-Hydroxybenzoate <=> 4-Hydroxy-3-polyprenylbenzoate + Diphosphate (R05000, EC 2.5.1.39). Catalysed by 4-hydroxybenzoate polyprenyltransferase: ubiA (PMm318_A10990).
3) 4-Hydroxy-3-polyprenylbenzoate => 2-Polyprenylphenol. 2-Polyprenylphenol + CO2 <=> 4-Hydroxy-3-polyprenylbenzoate (R04985, EC 4.1.1.98). Catalysed by 4-hydroxy-3-polyprenylbenzoate decarboxylase: ubiD (PMm318_A09910); flavin prenyltransferase: ubiX (PMm318_A05350).
4) 2-Polyprenylphenol => 2-Polyprenyl-6-hydroxyphenol. 2-Polyprenylphenol + NADPH + H+ + Oxygen <=> 2-Polyprenyl-6-hydroxyphenol + NADP+ + H2O (R08768, EC 1.14.13.240). Catalysed by 2-polyprenylphenol 6-hydroxylase: PMm318_A09720.
5) 2-Polyprenyl-6-hydroxyphenol => 2-Polyprenyl-6-methoxyphenol. 2-Polyprenyl-6-hydroxyphenol + S-Adenosyl-L-methionine <=> 2-Polyprenyl-6-methoxyphenol + S-Adenosyl-L-homocysteine (R08769, EC 2.1.1.222). Catalysed by 2-polyprenyl-6-hydroxyphenyl methylase / 3-demethylubiquinone-9 3-methyltransferase: PMm318_A27680.
6) 2-Polyprenyl-6-methoxyphenol => 2-Methoxy-6-all-trans-polyprenyl-1,4-benzoquinol. 2-Polyprenyl-6-methoxyphenol + Oxygen <=> 2-Methoxy-6-all-trans-polyprenyl-1,4-benzoquinol + H2O (R12658, EC 1.14.13.-). Catalysed by 2-octaprenyl-6-methoxyphenol hydroxylase: ubiH (PMm318_A09740).
7) 2-Methoxy-6-all-trans-polyprenyl-1,4-benzoquinol => 5-Methoxy-2-methyl-3-(all-trans-polyprenyl)benzene-1,4-diol. S-Adenosyl-L-methionine + 2-Methoxy-6-all-trans-polyprenyl-1,4-benzoquinol <=> S-Adenosyl-L-homocysteine + 5-Methoxy-2-methyl-3-(all-trans-polyprenyl)benzene-1,4-diol (R09737, EC 2.1.1.201). Catalysed by demethylmenaquinone methyltransferase / 2-methoxy-6-polyprenyl-1,4-benzoquinol methylase: ubiE (PMm318_A15400).
8) 5-Methoxy-2-methyl-3-(all-trans-polyprenyl)benzene-1,4-diol => 3-Demethylubiquinol. 5-Methoxy-2-methyl-3-(all-trans-polyprenyl)benzene-1,4-diol + Reduced acceptor + Oxygen <=> 3-Demethylubiquinol + Acceptor + H2O (R12067, EC 1.14.99.60). Catalysed by 3-demethoxyubiquinol 3-hydroxylase: coq7 (PMm318_A06510).
9) 3-Demethylubiquinol => Ubiquinol. S-Adenosyl-L-methionine + 3-Demethylubiquinol <=> S-Adenosyl-L-homocysteine + Ubiquinol (R12657, EC 2.1.1.64). Catalysed by 2-polyprenyl-6-hydroxyphenyl methylase / 3-demethylubiquinone-9 3-methyltransferase: PMm318_A27680.

Further reactions
- 1,4-Dihydroxy-2-naphthoyl-CoA => 1,4-Dihydroxy-2-naphthoate. 1,4-Dihydroxy-2-naphthoyl-CoA + H2O <=> 1,4-Dihydroxy-2-naphthoate + CoA (R07262, EC 3.1.2.28). Catalysed by 1,4-dihydroxy-2-naphthoyl-CoA hydrolase: PMm318_A58870.
- Demethylmenaquinol => Menaquinol. Demethylmenaquinol + S-Adenosyl-L-methionine <=> Menaquinol + S-Adenosyl-L-homocysteine (R09736, EC 2.1.1.163). Catalysed by demethylmenaquinone methyltransferase / 2-methoxy-6-polyprenyl-1,4-benzoquinol methylase: ubiE.
- Phylloquinone => Phylloquinol. Phylloquinone + NADH + H+ <=> Phylloquinol + NAD+ (R03816, EC 1.6.5.2). Catalysed by NAD(P)H dehydrogenase (quinone): PMm318_A41800; NAD(P)H dehydrogenase (quinone): PMm318_A32100, wrbA_1 (PMm318_A42530), wrbA_3 (PMm318_A59110); NAD(P)H dehydrogenase (quinone): PMm318_A42980.
- Links 2-Polyprenyl-3-methyl-6-methoxy-1,4-benzoquinone and 2-Polyprenyl-3-methyl-5-hydroxy-6-methoxy-1,4-benzoquinone. 2-Polyprenyl-3-methyl-6-methoxy-1,4-benzoquinone + Reduced acceptor + Oxygen <=> 2-Polyprenyl-3-methyl-5-hydroxy-6-methoxy-1,4-benzoquinone + Acceptor + H2O (R08775, EC 1.14.13.-). Catalysed by 3-demethoxyubiquinol 3-hydroxylase: coq7.
- Menaquinone => Menaquinol. Menaquinone + H+ + NADH <=> Menaquinol + NAD+ (R02964, EC 1.6.5.2). Catalysed by NAD(P)H dehydrogenase (quinone): PMm318_A41800; NAD(P)H dehydrogenase (quinone): PMm318_A32100, wrbA_1, wrbA_3; NAD(P)H dehydrogenase (quinone): PMm318_A42980.
- 3-(4-Hydroxyphenyl)pyruvate => Homogentisate. 3-(4-Hydroxyphenyl)pyruvate + Oxygen <=> Homogentisate + CO2 (R02521, EC 1.13.11.27). Catalysed by 4-hydroxyphenylpyruvate dioxygenase: hppD (PMm318_A40930).
- 4-Hydroxybenzoyl-CoA => 4-Hydroxybenzoate. 4-Hydroxybenzoyl-CoA + H2O <=> 4-Hydroxybenzoate + CoA (R01301, EC 3.1.2.23). Catalysed by 4-hydroxybenzoyl-CoA thioesterase: ybgC (PMm318_A00150).
- 2-Polyprenyl-6-methoxyphenol + Oxygen <=> 2-Polyprenyl-6-methoxy-1,4-benzoquinone + H2O (R08773, EC 1.14.13.-). Catalysed by 2-octaprenyl-6-methoxyphenol hydroxylase: ubiH.
- 2-Polyprenyl-6-methoxy-1,4-benzoquinone + S-Adenosyl-L-methionine <=> 2-Polyprenyl-3-methyl-6-methoxy-1,4-benzoquinone + S-Adenosyl-L-homocysteine (R08774). Catalysed by demethylmenaquinone methyltransferase / 2-methoxy-6-polyprenyl-1,4-benzoquinol methylase: ubiE.

Modules complete in this genome
- Ubiquinone biosynthesis, prokaryotes, chorismate (+ polyprenyl-PP) => ubiquinol (M00117)
